# Cell wall organisation > hemicellulose > heteromannan > biosynthesis

Organism: Davidia involucrata
Source: MapMan bin assignment (PLAZA 5.0)

Cell wall organisation > hemicellulose > heteromannan > biosynthesis > mannan synthase activities (13):
- Dinv12527
- Dinv19818
- Dinv20846
- Dinv21267
- Dinv25269
- Dinv29006
- Dinv29100
- Dinv29102
- Dinv29157
- Dinv31291
- Dinv33088
- Dinv38258
- Dinv41858

Cell wall organisation > hemicellulose > heteromannan > biosynthesis > mannan biosynthesis accessory protein (3):
Dinv37790, Dinv20353, Dinv41198

Cell wall organisation > hemicellulose > heteromannan > biosynthesis > galactoglucomannan galactosyltransferase (MUCI10) (3):
- Dinv23030
- Dinv23029
- Dinv26944

Identifier: 21.2.3.1
Parent bin: Cell wall organisation > hemicellulose > heteromannan
Child terms with annotated genes: Cell wall organisation > hemicellulose > heteromannan > biosynthesis > mannan synthase activities (13); Cell wall organisation > hemicellulose > heteromannan > biosynthesis > mannan biosynthesis accessory protein (3); Cell wall organisation > hemicellulose > heteromannan > biosynthesis > galactoglucomannan galactosyltransferase (MUCI10) (3)
